A KEGG organism pathway
Organism: Paragemmobacter aquarius (Prokaryotes > Bacteria > Alphaproteobacteria > Paragemmobacter)
Derived from the reference map by orthology, which does not show that the pathway is active here.

Reaction sequence 1 (genes listed for only part of it)
Step 1: L-Glutamate => 4-Aminobutanoate. Reaction R00261. No gene is listed for this step.
Step 2: 4-Aminobutanoate <=> Succinate semialdehyde. 4-Aminobutanoate + 2-Oxoglutarate <=> Succinate semialdehyde + L-Glutamate (R01648, EC 2.6.1.19). Catalysed by 4-aminobutyrate aminotransferase: HYN69_11855.
Step 3: Succinate semialdehyde => Succinate. Succinate semialdehyde + NAD+ + H2O <=> Succinate + NADH + H+ (R00713, EC 1.2.1.16). Catalysed by succinate-semialdehyde dehydrogenase / glutarate-semialdehyde dehydrogenase: HYN69_02440. Alternatively: Succinate semialdehyde + NADP+ + H2O <=> Succinate + NADPH + H+ (R00714, EC 1.2.1.16, 1.2.1.79). Catalysed by succinate-semialdehyde dehydrogenase / glutarate-semialdehyde dehydrogenase: HYN69_02440.

Further reactions
Acetyl-CoA <=> Acetoacetyl-CoA. 2 Acetyl-CoA <=> CoA + Acetoacetyl-CoA (R00238, EC 2.3.1.9). Catalysed by acetyl-CoA C-acetyltransferase: HYN69_11875, HYN69_15060, HYN69_15760.
Acetoacetate <=> (R)-3-Hydroxybutanoate. (R)-3-Hydroxybutanoate + NAD+ <=> Acetoacetate + NADH + H+ (R01361, EC 1.1.1.30). Catalysed by 3-hydroxybutyrate dehydrogenase: HYN69_08160.
Acetoacetate <=> Acetoacetyl-CoA. Succinyl-CoA + Acetoacetate <=> Succinate + Acetoacetyl-CoA (R00410, EC 2.8.3.5). Catalysed by 3-oxoacid CoA-transferase subunit A: HYN69_11955; 3-oxoacid CoA-transferase subunit B: HYN69_11960.
Succinate <=> Fumarate. Quinone + Succinate <=> Hydroquinone + Fumarate (R02164, EC 1.3.5.1). Catalysed by succinate dehydrogenase flavoprotein subunit: HYN69_13080; succinate dehydrogenase iron-sulfur subunit: HYN69_13065; succinate dehydrogenase cytochrome b subunit: sdhC (HYN69_13090); succinate dehydrogenase membrane anchor subunit: sdhD (HYN69_13085).
Pyruvate => (S)-2-Acetolactate. (S)-2-Acetolactate + CO2 <=> 2 Pyruvate (R00226, EC 2.2.1.6). Catalysed by acetolactate synthase I/II/III large subunit: HYN69_13540, HYN69_09320, HYN69_13815; acetolactate synthase I/III small subunit: HYN69_09325.
(R)-Acetoin <=> (R,R)-Butane-2,3-diol. (R,R)-Butane-2,3-diol + NAD+ <=> (R)-Acetoin + NADH + H+ (R02946, EC 1.1.1.4). Catalysed by (R,R)-butanediol dehydrogenase / meso-butanediol dehydrogenase / diacetyl reductase: HYN69_01400.
Diacetyl => (R)-Acetoin. (R)-Acetoin + NAD+ <=> Diacetyl + NADH + H+ (R02855, EC 1.1.1.303). Catalysed by (R,R)-butanediol dehydrogenase / meso-butanediol dehydrogenase / diacetyl reductase: HYN69_01400.
Crotonoyl-CoA <=> (S)-3-Hydroxybutanoyl-CoA. (S)-3-Hydroxybutanoyl-CoA <=> Crotonoyl-CoA + H2O (R03026, EC 4.2.1.150, 4.2.1.17). Catalysed by short-chain-enoyl-CoA hydratase: HYN69_17905; 3-hydroxyacyl-CoA dehydrogenase / enoyl-CoA hydratase / 3-hydroxybutyryl-CoA epimerase: HYN69_15775.
(S)-3-Hydroxybutanoyl-CoA <=> Acetoacetyl-CoA. (S)-3-Hydroxybutanoyl-CoA + NAD+ <=> Acetoacetyl-CoA + NADH + H+ (R01975, EC 1.1.1.35). Catalysed by 3-hydroxyacyl-CoA dehydrogenase / enoyl-CoA hydratase / 3-hydroxybutyryl-CoA epimerase: HYN69_15775; 3-hydroxyacyl-CoA dehydrogenase: HYN69_09865.
(S)-3-Hydroxybutanoyl-CoA <=> Acetoacetyl-CoA. (S)-3-Hydroxybutanoyl-CoA + NADP+ <=> Acetoacetyl-CoA + NADPH + H+ (R01976, EC 1.1.1.157). Catalysed by 3-hydroxybutyryl-CoA dehydrogenase: HYN69_01760.
(S)-3-Hydroxybutanoyl-CoA <=> (R)-3-Hydroxybutanoyl-CoA (R03276, EC 5.1.2.3). Catalysed by 3-hydroxyacyl-CoA dehydrogenase / enoyl-CoA hydratase / 3-hydroxybutyryl-CoA epimerase: HYN69_15775.
(R)-3-Hydroxybutanoyl-CoA <=> Acetoacetyl-CoA. (R)-3-Hydroxybutanoyl-CoA + NADP+ <=> Acetoacetyl-CoA + NADPH + H+ (R01977, EC 1.1.1.36). Catalysed by acetoacetyl-CoA reductase: HYN69_15055.
(R)-3-Hydroxybutanoyl-CoA <=> Crotonoyl-CoA. (R)-3-Hydroxybutanoyl-CoA <=> Crotonoyl-CoA + H2O (R03027, EC 4.2.1.55). Catalysed by 3-hydroxybutyryl-CoA dehydratase: HYN69_15935.
(R)-3-Hydroxybutanoyl-CoA <=> Poly-beta-hydroxybutyrate. n (R)-3-Hydroxybutanoyl-CoA <=> Poly-beta-hydroxybutyrate + n CoA (R04254, EC 2.3.1.304). Catalysed by poly[(R)-3-hydroxyalkanoate] polymerase subunit PhaC: HYN69_03765.
Poly-beta-hydroxybutyrate <=> (R)-3-((R)-3-Hydroxybutanoyloxy)butanoate. Poly-beta-hydroxybutyrate + H2O <=> Poly[(R)-3-hydroxybutanoate]x + (R)-3-((R)-3-Hydroxybutanoyloxy)butanoate (R05118, EC 3.1.1.75). Catalysed by poly(3-hydroxybutyrate) depolymerase: HYN69_03760.
meso-2,3-Butanediol <=> (S)-Acetoin. meso-2,3-Butanediol + NAD+ <=> (S)-Acetoin + NADH + H+ (R10504, EC 1.1.1.-). Catalysed by (R,R)-butanediol dehydrogenase / meso-butanediol dehydrogenase / diacetyl reductase: HYN69_01400.

This pathway is Butanoate metabolism - Paragemmobacter aquarius.
KEGG pathway geh00650
Class: Metabolism > Carbohydrate metabolism
